One subsystem of EMBL GEMs Nitratireductor aquibiodomus NL21 JCM 21793, a genome-scale metabolic model of Nitratireductor aquibiodomus NL21 JCM 21793: 54 reactions and 28 genes.
The model file names no subsystems; reactions are grouped by the subsystem or pathway that their identifiers have in BiGG, VMH, KEGG or MetaCyc, so a group may be only a fragment of its pathway.

reaction | equation | compartment | EC | gene rule | PMID
Acyl-CoA dehydrogenase (butanoyl-CoA) | Butanoyl-CoA + FAD ⇌ Crotonoyl-CoA + FADH2 | cytosol | 1.3.99.3 | WP_025029336.1 or WP_025029483.1 or WP_025029968.1 or WP_025030559.1 or WP_025031531.1 | -
3-hydroxyacyl-CoA dehydratase (3-hydroxybutanoyl-CoA) | (S)-3-Hydroxybutanoyl-CoA ⇌ Crotonoyl-CoA + H2O | cytosol | 4.2.1.55 | WP_025029663.1 or WP_025030516.1 or WP_025030869.1 or WP_036540204.1 or WP_081784766.1 | -
Acyl-CoA dehydrogenase (hexanoyl-CoA) | FAD + Hexanoyl-CoA (n-C6:0CoA) ⇌ FADH2 + Trans-Hex-2-enoyl-CoA | cytosol | 1.3.99.3 | WP_025029336.1 or WP_025029483.1 or WP_025029968.1 or WP_025030559.1 or WP_025031531.1 | -
3-hydroxyacyl-CoA dehydratase (3-hydroxyhexanoyl-CoA) | (S)-3-Hydroxyhexanoyl-CoA ⇌ H2O + Trans-Hex-2-enoyl-CoA | cytosol | 4.2.1.74 | WP_025029663.1 or WP_025030869.1 or WP_025031625.1 or WP_036540204.1 or WP_081784766.1 | -
Acyl-CoA dehydrogenase (octanoyl-CoA) | FAD + Octanoyl-CoA (n-C8:0CoA) ⇌ FADH2 + Trans-Oct-2-enoyl-CoA | cytosol | 1.3.99.3 | WP_025029336.1 or WP_025029483.1 or WP_025029968.1 or WP_025030559.1 or WP_025031531.1 | -
3-hydroxyacyl-CoA dehydratase (3-hydroxyoctanoyl-CoA) | (S)-3-Hydroxyoctanoyl-CoA ⇌ H2O + Trans-Oct-2-enoyl-CoA | cytosol | 4.2.1.74 | WP_025029663.1 or WP_025030869.1 or WP_025031625.1 or WP_036540204.1 or WP_081784766.1 | -
Acyl-CoA dehydrogenase (dodecanoyl-CoA) | Dodecanoyl-CoA (n-C12:0CoA) + FAD → Trans-Dodec-2-enoyl-CoA + FADH2 | cytosol | 1.3.99.3 | WP_025029336.1 or WP_025029483.1 or WP_025029968.1 or WP_025030559.1 or WP_025031531.1 | -
3-hydroxyacyl-CoA dehydratase (3-hydroxydodecanoyl-CoA) | (S)-3-Hydroxydodecanoyl-CoA ⇌ Trans-Dodec-2-enoyl-CoA + H2O | cytosol | 4.2.1.74 | WP_025029663.1 or WP_025030869.1 or WP_036540204.1 or WP_081784766.1 | -
Acyl-CoA dehydrogenase (tetradecanoyl-CoA) | FAD + Tetradecanoyl-CoA (n-C14:0CoA) ⇌ FADH2 + Trans-Tetradec-2-enoyl-CoA | cytosol | 1.3.99.3 | WP_025029336.1 or WP_025029483.1 or WP_025029968.1 or WP_025030559.1 or WP_025031531.1 | -
3-cis-2-trans-enoyl-CoA isomerase | Tetradecenoyl-CoA (n-C14:1CoA) ⇌ Trans-Tetradec-2-enoyl-CoA | cytosol | 5.3.3.8 | WP_025029663.1 or WP_036540204.1 or WP_081784766.1 | -
3-hydroxyacyl-CoA dehydratase (3-hydroxytetradecanoyl-CoA) | (S)-3-Hydroxytetradecanoyl-CoA ⇌ H2O + Trans-Tetradec-2-enoyl-CoA | cytosol | 4.2.1.74 | WP_025029663.1 or WP_025030869.1 or WP_025031625.1 or WP_036540204.1 or WP_081784766.1 | -
Acyl-CoA dehydrogenase (octadecanoyl-CoA) | FAD + Stearoyl-CoA (n-C18:0CoA) ⇌ FADH2 + Trans-Octadec-2-enoyl-CoA | cytosol | - | WP_025029336.1 or WP_025029483.1 or WP_025029968.1 or WP_025030559.1 or WP_025031531.1 | -
3-cis-2-trans-enoyl-CoA isomerase | Octadecenoyl-CoA (n-C18:1CoA) ⇌ Trans-Octadec-2-enoyl-CoA | cytosol | 5.3.3.8 | WP_025029663.1 or WP_036540204.1 or WP_081784766.1 | -
3-hydroxyacyl-CoA dehydratase (3-hydroxyoctadecanoyl-CoA) | (S)-3-Hydroxyoctadecanoyl-CoA ⇌ H2O + Trans-Octadec-2-enoyl-CoA | cytosol | 4.2.1.134 | WP_025029663.1 or WP_036540204.1 or WP_081784766.1 | -
3-cis-2-trans-enoyl-CoA isomerase | Hexadecenoyl-CoA (n-C16:1CoA) ⇌ Trans-Hexadec-2-enoyl-CoA | cytosol | 5.3.3.8 | WP_025029663.1 or WP_036540204.1 or WP_081784766.1 | -
Acyl-CoA dehydrogenase (hexadecanoyl-CoA) | FAD + Palmitoyl-CoA (n-C16:0CoA) ⇌ FADH2 + Trans-Hexadec-2-enoyl-CoA | cytosol | 1.3.99.3 | WP_025029336.1 or WP_025029483.1 or WP_025029968.1 or WP_025030559.1 or WP_025031531.1 | -
3-hydroxyacyl-CoA dehydratase (3-hydroxyhexadecanoyl-CoA) | (S)-3-Hydroxyhexadecanoyl-CoA ⇌ H2O + Trans-Hexadec-2-enoyl-CoA | cytosol | 4.2.1.74 | WP_025029663.1 or WP_025030869.1 or WP_025031625.1 or WP_036540204.1 or WP_081784766.1 | -
Acetyl-CoA C-acetyltransferase | 2 Acetyl-CoA ⇌ Acetoacetyl-CoA + CoA | cytosol | 2.3.1.9 | WP_007007557.1 or WP_025029966.1 or WP_025030528.1 | -
3-hydroxyacyl-CoA dehydrogenase (acetoacetyl-CoA) | Acetoacetyl-CoA + H+ + NADH ⇌ (S)-3-Hydroxybutanoyl-CoA + NAD+ | cytosol | 1.1.1.35 | WP_025030560.1 or WP_025031512.1 or WP_036540204.1 | -
3-hydroxyacyl-CoA dehydrogenase (acetoacetyl-CoA) | (S)-3-Hydroxybutanoyl-CoA + NAD+ → Acetoacetyl-CoA + H+ + NADH | cytosol | 1.1.1.35 | WP_025030291.1 or WP_025030516.1 or WP_036540204.1 | -
3-ketoacyl-CoA thiolase | Acetoacetyl-CoA + CoA → 2 Acetyl-CoA | cytosol | 2.3.1.9 | WP_051556173.1 | -
Acetyl-CoA C-acyltransferase (butanoyl-CoA) (r) | Acetyl-CoA + Butanoyl-CoA ⇌ 3-Oxohexanoyl-CoA + CoA | cytosol | 2.3.1.9 | WP_007007557.1 or WP_025029966.1 | -
3-hydroxyacyl-CoA dehydrogenase (3-oxohexanoyl-CoA) | 3-Oxohexanoyl-CoA + H+ + NADH ⇌ (S)-3-Hydroxyhexanoyl-CoA + NAD+ | cytosol | 1.1.1.35 | WP_025030560.1 or WP_025031512.1 or WP_036540204.1 | -
3-hydroxyacyl-CoA dehydrogenase (3-oxohexanoyl-CoA) | (S)-3-Hydroxyhexanoyl-CoA + NAD+ → 3-Oxohexanoyl-CoA + H+ + NADH | cytosol | 1.1.1.35 | WP_025030291.1 or WP_036540204.1 | -
Acetyl-CoA C-acyltransferase (hexanoyl-CoA) (r) | Acetyl-CoA + Hexanoyl-CoA (n-C6:0CoA) ⇌ 3-Oxooctanoyl-CoA + CoA | cytosol | 2.3.1.9 | WP_025029966.1 | -
3-hydroxyacyl-CoA dehydrogenase (3-oxooctanoyl-CoA) | 3-Oxooctanoyl-CoA + H+ + NADH ⇌ (S)-3-Hydroxyoctanoyl-CoA + NAD+ | cytosol | 1.1.1.35 | WP_025030560.1 or WP_025031512.1 or WP_036540204.1 | -
3-hydroxyacyl-CoA dehydrogenase (3-oxooctanoyl-CoA) | (S)-3-Hydroxyoctanoyl-CoA + NAD+ → 3-Oxooctanoyl-CoA + H+ + NADH | cytosol | 1.1.1.35 | WP_025030291.1 or WP_036540204.1 | -
Acetyl-CoA C-acyltransferase (octanoyl-CoA) (r) | Acetyl-CoA + Octanoyl-CoA (n-C8:0CoA) ⇌ 3-Oxodecanoyl-CoA + CoA | cytosol | 2.3.1.9 | WP_025029966.1 | -
3-hydroxyacyl-CoA dehydrogenase (3-oxodecanoyl-CoA) | 3-Oxodecanoyl-CoA + H+ + NADH ⇌ (S)-3-Hydroxydecanoyl-CoA + NAD+ | cytosol | 1.1.1.35 | WP_025030560.1 or WP_025031512.1 or WP_036540204.1 | -
3-hydroxyacyl-CoA dehydratase (3-hydroxydecanoyl-CoA) | (S)-3-Hydroxydecanoyl-CoA ⇌ Trans-Dec-2-enoyl-CoA + H2O | cytosol | 4.2.1.74 | WP_025029663.1 or WP_025030869.1 or WP_025031625.1 or WP_036540204.1 or WP_081784766.1 | -
Acyl-CoA dehydrogenase (decanoyl-CoA) | Decanoyl-CoA (n-C10:0CoA) + FAD ⇌ Trans-Dec-2-enoyl-CoA + FADH2 | cytosol | 1.3.99.3 | WP_025029336.1 or WP_025029483.1 or WP_025029968.1 or WP_025030559.1 or WP_025031531.1 | -
3-hydroxyacyl-CoA dehydrogenase (3-oxodecanoyl-CoA) | (S)-3-Hydroxydecanoyl-CoA + NAD+ → 3-Oxodecanoyl-CoA + H+ + NADH | cytosol | 1.1.1.35 | WP_025030291.1 or WP_036540204.1 | -
Acetyl-CoA C-acyltransferase (dodecanoyl-CoA) (r) | Acetyl-CoA + Dodecanoyl-CoA (n-C12:0CoA) ⇌ 3-Oxotetradecanoyl-CoA + CoA | cytosol | 2.3.1.9 | WP_025029966.1 | -
3-hydroxyacyl-CoA dehydrogenase (3-oxotetradecanoyl-CoA) | 3-Oxotetradecanoyl-CoA + H+ + NADH ⇌ (S)-3-Hydroxytetradecanoyl-CoA + NAD+ | cytosol | 1.1.1.35 | WP_025030560.1 or WP_025031512.1 or WP_036540204.1 | -
3-hydroxyacyl-CoA dehydrogenase (3-oxotetradecanoyl-CoA) | (S)-3-Hydroxytetradecanoyl-CoA + NAD+ → 3-Oxotetradecanoyl-CoA + H+ + NADH | cytosol | 1.1.1.35 | WP_025030291.1 or WP_036540204.1 | -
Acetyl-CoA C-acyltransferase (tetradecanoyl-CoA) (r) | Acetyl-CoA + Tetradecanoyl-CoA (n-C14:0CoA) ⇌ 3-Oxohexadecanoyl-CoA + CoA | cytosol | 2.3.1.9 | WP_025029966.1 | -
3-hydroxyacyl-CoA dehydrogenase (3-oxohexadecanoyl-CoA) | 3-Oxohexadecanoyl-CoA + H+ + NADH ⇌ (S)-3-Hydroxyhexadecanoyl-CoA + NAD+ | cytosol | 1.1.1.35 | WP_025030560.1 or WP_025031512.1 or WP_036540204.1 | -
3-hydroxyacyl-CoA dehydrogenase (3-oxohexadecanoyl-CoA) | (S)-3-Hydroxyhexadecanoyl-CoA + NAD+ → 3-Oxohexadecanoyl-CoA + H+ + NADH | cytosol | 1.1.1.35 | WP_025030291.1 or WP_036540204.1 | -
Acetyl-CoA acyltransferase (hexadecanoyl-CoA), (r) | 3-Oxooctadecanoyl-CoA + CoA ⇌ Acetyl-CoA + Palmitoyl-CoA (n-C16:0CoA) | cytosol | - | WP_025029966.1 or WP_051556173.1 | -
Acetyl-CoA carboxylase | Acetyl-CoA + ATP + Bicarbonate → ADP + H+ + Malonyl-CoA + Phosphate | cytosol | 6.4.1.2 | - | -
Malonyl-CoA-ACP transacylase | Acyl carrier protein + Malonyl-CoA ⇌ CoA + Malonyl-[acyl-carrier protein] | cytosol | 2.3.1.86 | WP_025030206.1 | -
Fatty acid biosynthesis (n-C12:0) | Acetoacetyl-ACP + 14 H+ + 4 Malonyl-[acyl-carrier protein] + 10 NADPH → 4 Acyl carrier protein + 4 CO2 + Dodecanoyl-ACP (n-C12:0ACP) + 5 H2O + 10 NADP+ | cytosol | - | (WP_007007693.1 and WP_007009718.1 and WP_007010187.1 and WP_007010189.1) or (WP_007007693.1 and WP_007009718.1 and WP_007010187.1 and WP_025031431.1) | -
Acetyl-CoA ACP transacylase | Acyl carrier protein + Acetyl-CoA ⇌ Acetyl-ACP + CoA | cytosol | 2.3.1.86 | WP_007007939.1 or WP_025029340.1 or WP_025029636.1 or (WP_007007691.1 and WP_007007939.1) | -
Beta-ketoacyl-ACP synthase | Acetyl-ACP + H+ + Malonyl-[acyl-carrier protein] → Acyl carrier protein + Acetoacetyl-ACP + CO2 | cytosol | 2.3.1.86 | WP_007007939.1 or WP_007009718.1 or WP_025029340.1 or WP_025029636.1 | -
Fatty acid biosynthesis (n-C14:0) | Acetoacetyl-ACP + 17 H+ + 5 Malonyl-[acyl-carrier protein] + 12 NADPH → 5 Acyl carrier protein + 5 CO2 + 6 H2O + Myristoyl-ACP (n-C14:0ACP) + 12 NADP+ | cytosol | - | (WP_007007693.1 and WP_007009718.1 and WP_007010187.1 and WP_007010189.1) or (WP_007007693.1 and WP_007009718.1 and WP_007010187.1 and WP_025031431.1) | -
Fatty acid biosynthesis (n-C16:0) | Acetoacetyl-ACP + 20 H+ + 6 Malonyl-[acyl-carrier protein] + 14 NADPH → 6 Acyl carrier protein + 6 CO2 + 7 H2O + 14 NADP+ + Palmitoyl-ACP (n-C16:0ACP) | cytosol | - | (WP_007007693.1 and WP_007009718.1 and WP_007010187.1 and WP_007010189.1) or (WP_007007693.1 and WP_007009718.1 and WP_007010187.1 and WP_025031431.1) | -
3-hydroxy-myristoyl-ACP synthesis | Dodecanoyl-ACP (n-C12:0ACP) + 2 H+ + Malonyl-[acyl-carrier protein] + NADPH → (R)-3-Hydroxytetradecanoyl-[acyl-carrier protein] + Acyl carrier protein + CO2 + NADP+ | cytosol | - | WP_007007693.1 and WP_007009718.1 | -
Beta-ketoacyl-ACP synthase (2) | Acetyl-CoA + H+ + Malonyl-[acyl-carrier protein] → Acetoacetyl-ACP + CO2 + CoA | cytosol | 2.3.1.180 | WP_007007939.1 or WP_025029340.1 or WP_025029636.1 | -
Malonyl-ACP decarboxylase | H+ + Malonyl-[acyl-carrier protein] → Acetyl-ACP + CO2 | cytosol | 4.1.1.87 | WP_007007939.1 or WP_025029340.1 or WP_025029636.1 | -
Acetyl-CoA C-acyltransferase (decanoyl-CoA) (r) | 3-Oxododecanoyl-CoA + CoA → Acetyl-CoA + Decanoyl-CoA (n-C10:0CoA) | cytosol | 2.3.1.9 | WP_025029966.1 | -
3-hydroxyacyl-CoA dehydrogenase (3-oxododecanoyl-CoA) | 3-Oxododecanoyl-CoA + H+ + NADH ⇌ (S)-3-Hydroxydodecanoyl-CoA + NAD+ | cytosol | 1.1.1.35 | WP_025030560.1 or WP_025031512.1 or WP_036540204.1 | -
3-hydroxyacyl-CoA dehydrogenase (3-oxododecanoyl-CoA) | (S)-3-Hydroxydodecanoyl-CoA + NAD+ → 3-Oxododecanoyl-CoA + H+ + NADH | cytosol | 1.1.1.35 | WP_025030291.1 or WP_036540204.1 | -
3-hydroxyacyl-CoA dehydrogenase (3-oxooctadecanoyl-CoA), peroxisomal | 3-Oxooctadecanoyl-CoA + H+ + NADH ⇌ (S)-3-Hydroxyoctadecanoyl-CoA + NAD+ | cytosol | 1.1.1.35 | WP_025030560.1 or WP_025031512.1 or WP_036540204.1 | -
3-hydroxyacyl-CoA dehydrogenase (3-oxooctadecanoyl-CoA) | (S)-3-Hydroxyoctadecanoyl-CoA + NAD+ → 3-Oxooctadecanoyl-CoA + H+ + NADH | cytosol | 1.1.1.35 | WP_036540204.1 | -

Subsystem: Membrane Lipid Metabolism